A KEGG organism pathway
Organism: Natronoglycomyces albus (Prokaryotes > Bacteria > Actinomycetota > Natronoglycomyces)
Projected from a reference pathway through KEGG orthologs, so not all of it need apply to this organism.

## Reactions
* 3-Cyano-L-alanine => gamma-Glutamyl-beta-cyanoalanine. 3-Cyano-L-alanine + L-Glutamate <=> gamma-Glutamyl-beta-cyanoalanine + H2O (R03970, EC 2.3.2.2). Catalysed by gamma-glutamyltranspeptidase / glutathione hydrolase: JQS30_11025.
* 3-Aminopropiononitrile => gamma-Glutamyl-beta-aminopropiononitrile. 3-Aminopropiononitrile + L-Glutamate <=> gamma-Glutamyl-beta-aminopropiononitrile + H2O (R03971, EC 2.3.2.2). Catalysed by gamma-glutamyltranspeptidase / glutathione hydrolase: JQS30_11025.
* Dhurrin => (S)-4-Hydroxymandelonitrile. Dhurrin + H2O <=> (S)-4-Hydroxymandelonitrile + beta-D-Glucose (R10035, EC 3.2.1.21). Catalysed by beta-glucosidase: JQS30_11295.
* Glycine <=> L-Serine. 5,10-Methylenetetrahydrofolate + Glycine + H2O <=> Tetrahydrofolate + L-Serine (R00945, EC 2.1.2.1). Catalysed by glycine hydroxymethyltransferase: JQS30_14810.
* Prunasin => Mandelonitrile. Prunasin + H2O <=> Mandelonitrile + D-Glucose (R02558, EC 3.2.1.21). Catalysed by beta-glucosidase: JQS30_11295.
* Amygdalin => Prunasin. Prunasin + D-Glucose <=> Amygdalin + H2O (R02985, EC 3.2.1.21). Catalysed by beta-glucosidase: JQS30_11295.
* Lotaustralin => (2R)-2-Hydroxy-2-methylbutanenitrile. Lotaustralin + H2O <=> (2R)-2-Hydroxy-2-methylbutanenitrile + beta-D-Glucose (R10039, EC 3.2.1.21). Catalysed by beta-glucosidase: JQS30_11295.
* Linamarin => Acetone cyanohydrin. Linamarin + H2O <=> Acetone cyanohydrin + beta-D-Glucose (R10040, EC 3.2.1.21). Catalysed by beta-glucosidase: JQS30_11295.

## Compounds on the reference map, across all species
Ammonia; Glycine; L-Aspartate; L-Serine; L-Phenylalanine; L-Tyrosine; L-Cysteine; L-Asparagine; L-Valine; Glutamate; L-Isoleucine; Formamide; Mandelonitrile; Prunasin; Hydrogen cyanide; Alanine; Linamarin; 3-Cyano-L-alanine; Acetone cyanohydrin; N-Hydroxy-L-tyrosine; (E)-2-Methylpropanal oxime; (S)-4-Hydroxymandelonitrile; (E)-4-Hydroxyphenylacetaldoxime; Dhurrin; 3-Aminopropiononitrile; gamma-Glutamyl-beta-cyanoalanine; alpha-Aminopropiononitrile; gamma-Amino-gamma-cyanobutanoate; gamma-Glutamyl-beta-aminopropiononitrile; Amygdalin; Lotaustralin; N,N-Dihydroxy-L-tyrosine; Phenylacetonitrile; (Z)-Phenylacetaldehyde oxime; (2R)-2-Hydroxy-2-methylbutanenitrile; (E)-2-Methylbutanal oxime; N-Hydroxy-L-phenylalanine; (E)-Phenylacetaldoxime; N,N-Dihydroxy-L-phenylalanine; N-Hydroxy-L-isoleucine; N,N-Dihydroxy-L-isoleucine; (Z)-2-Methylbutanal oxime; N-Hydroxy-L-valine; N,N-Dihydroxy-L-valine; (Z)-2-Methylpropanal oxime

Name of this pathway: Cyanoamino acid metabolism - Natronoglycomyces albus
KEGG pathway nav00460
Class: Metabolism > Metabolism of other amino acids

## Related pathways
* Alanine, aspartate and glutamate metabolism; Glycine, serine and threonine metabolism; Cysteine and methionine metabolism; Valine, leucine and isoleucine biosynthesis; Tyrosine metabolism; Phenylalanine metabolism; beta-Alanine metabolism; Selenocompound metabolism; D-Amino acid metabolism; Glutathione metabolism; Nitrogen metabolism
